EMBL GEMs Streptomyces himastatinicus ATCC 53653: Murein Biosynthesis
Organism: Streptomyces himastatinicus ATCC 53653
11 reactions and 10 genes.
The model file names no subsystems; reactions are grouped by the subsystem or pathway that their identifiers have in BiGG, VMH, KEGG or MetaCyc, so a group may be only a fragment of its pathway.

1. N-Acetylneuraminate pyruvate-lyase (ACNPLYS), EC 2.5.1.56
   N-Acetyl-D-mannosamine + H2O + Phosphoenolpyruvate -> N-Acetylneuraminate + Phosphate  (cytosol)
   Genes: WP_009717215.1

2. Murein D,D-carboxypeptidase (murein5p3p) (periplasm) (MDDCP5pp), EC 3.4.16.4
   H2O + Two linked disacharide pentapeptide and tripeptide murein units (uncrosslinked, middle of chain) -> D-Alanine + Two linked disacharide tetrapeptide and tripeptide murein units (uncrosslinked, middle of chain)  (periplasm)
   Genes: WP_009717374.1 or WP_009717464.1 or WP_009719974.1 or WP_039938708.1

3. Murein polymerizing transglycosylase (MPTG)
   2 Undecaprenyl-diphospho-N-acetylmuramoyl-(N-acetylglucosamine)-L-ala-D-glu-meso-2,6-diaminopimeloyl-D-ala-D-ala [cytosol] -> 2 H+ [cytosol] + 2 Undecaprenyl diphosphate [cytosol] + Two linked disacharide pentapeptide murein units (uncrosslinked, middle of chain) [periplasm]
   Genes: WP_009714416.1 or WP_039938474.1 or WP_039939280.1

4. Murein crosslinking transpeptidase 1A:(A2pm->D-ala) (periplasm) (MCTP1App)
   Two linked disacharide pentapeptide murein units (uncrosslinked, middle of chain) -> D-Alanine + Two disacharide linked murein units, pentapeptide crosslinked tetrapeptide (A2pm->D-ala) (middle of chain)  (periplasm)
   Genes: WP_009714416.1 or WP_009716459.1 or WP_009717941.1

5. Murein D,D-carboxypeptidase (murein5px4p) (periplasm) (MDDCP1pp), EC 3.4.16.4
   H2O + Two disacharide linked murein units, pentapeptide crosslinked tetrapeptide (A2pm->D-ala) (middle of chain) -> D-Alanine + Two disacharide linked murein units, tetrapeptide corsslinked tetrapeptide (A2pm->D-ala) (middle of chain)  (periplasm)
   Genes: WP_009717374.1 or WP_009717464.1 or WP_009719974.1 or WP_039938708.1

6. Murein crosslinking transpeptidase 1B:(A2pm->A2pm) (periplasm) (MCTP1Bpp)
   Two linked disacharide pentapeptide murein units (uncrosslinked, middle of chain) -> D-Alanyl-D-alanine + Two disacharide linked murein units, pentapeptide corsslinked tripeptide (A2pm->A2pm) (middle of chain)  (periplasm)
   Genes: WP_009714416.1 or WP_009716459.1

7. Murein D,D-carboxypeptidase (murein5p5p) (periplasm) (MDDCP3pp), EC 3.4.16.4
   H2O + Two linked disacharide pentapeptide murein units (uncrosslinked, middle of chain) -> D-Alanine + Two linked disacharide pentapeptide and tetrapeptide murein units (uncrosslinked, middle of chain)  (periplasm)
   Genes: WP_009717374.1 or WP_009717464.1 or WP_009719974.1 or WP_039938708.1

8. Murein D,D-carboxypeptidase (murein5p4p) (periplasm) (MDDCP4pp), EC 3.4.16.4
   H2O + Two linked disacharide pentapeptide and tetrapeptide murein units (uncrosslinked, middle of chain) -> D-Alanine + Two linked disacharide tetrapeptide murein units (uncrosslinked, middle of chain)  (periplasm)
   Genes: WP_009717374.1 or WP_009717464.1 or WP_009719974.1 or WP_039938708.1

9. Murein polymerizing transglycosylase 2 (three linked units) (MPTG2)
   Undecaprenyl-diphospho-N-acetylmuramoyl-(N-acetylglucosamine)-L-ala-D-glu-meso-2,6-diaminopimeloyl-D-ala-D-ala [cytosol] + Two linked disacharide pentapeptide murein units (uncrosslinked, middle of chain) [periplasm] -> H+ [cytosol] + Undecaprenyl diphosphate [cytosol] + Three linked disacharide pentapeptide murein units (uncrosslinked, middle of chain) [periplasm]
   Genes: WP_009714416.1

10. Murein crosslinking transpeptidase 1A:(A2pm->D-ala) (periplasm) (MCTP2App)
   Three linked disacharide pentapeptide murein units (uncrosslinked, middle of chain) -> 2 D-Alanine + Three disacharide linked murein units (pentapeptide crosslinked tetrapeptide (A2pm->D-ala) tetrapeptide corsslinked tetrapeptide (A2pm->D-ala)) (middle of chain)  (periplasm)
   Genes: WP_009714416.1 or WP_009716459.1 or WP_009717941.1

11. Murein D,D-carboxypeptidase (murein5px4px4p) (periplasm) (MDDCP2pp), EC 3.4.16.4
   H2O + Three disacharide linked murein units (pentapeptide crosslinked tetrapeptide (A2pm->D-ala) tetrapeptide corsslinked tetrapeptide (A2pm->D-ala)) (middle of chain) -> D-Alanine + Three disacharide linked murein units (tetrapeptide crosslinked tetrapeptide (A2pm->D-ala) & tetrapeptide corsslinked tetrapeptide (A2pm->D-ala)) (middle of chain)  (periplasm)
   Genes: WP_009717374.1 or WP_009717464.1 or WP_009719974.1 or WP_039938708.1